A KEGG organism pathway
Organism: Umezawaea sp. Da 62-37 (Prokaryotes > Bacteria > Actinomycetota > Umezawaea)
Projected from a reference pathway through KEGG orthologs, so not all of it need apply to this organism.

Interactions and regulation (reference wiring, genes placed by orthology):
  Key: -> activation, -| inhibition, => induced expression, =| repressed expression, --- binding, -+- dissociation, ..> indirect effect, -/- lost interaction, ... state change.
  Orthophosphate is linked to the complex of pstB + pstA + pstC + pstS (relation type not given)
  Lipopolysaccharide is linked to the complex of RM788_26020 [wzt] + RM788_26025 [wzm] (relation type not given)
  Taurine is linked to the complex of RM788_08045 [tauB] + RM788_08055 [tauC] + RM788_08050 [tauA] (relation type not given)
  Alkanesulfonate is linked to the complex of RM788_24075 [ssuB]/RM788_34925 [ssuB] + RM788_24080 [ssuC]/RM788_34920 [ssuC] + RM788_24070 [ssuA]/RM788_34930 [ssuA] (relation type not given)
  L-Aspartate/L-Glutamate/L-Glutamine is linked to RM788_31915 [peb1A] (relation type not given)
  Lipo-oligosaccharide is linked to the complex of RM788_34610 [nodI] + RM788_34615 [nodJ]/RM788_34620 [nodJ] (relation type not given)
  Oleandomycin is linked to the complex of RM788_37075 [oleC4] + RM788_37080 [oleC5] (relation type not given)
  Thiamine is linked to the complex of RM788_29720 [thiQ] + RM788_29715 [thiP] + RM788_29710 [thiB] (relation type not given)
  Fe3+ is linked to the complex of RM788_17655 [afuB] + RM788_17650 [afuA] (relation type not given)
  Molybdate is linked to the complex of RM788_31305 [modC] + modB + modA (relation type not given)
  L-Cystine is linked to the complex of RM788_51050 [tcyC] + RM788_51045 [tcyA] (relation type not given)
  L-Glutamate is linked to the complex of RM788_36315 [gluA] + RM788_31925 [gluD]/RM788_36300 [gluD] + RM788_31920 [gluC]/RM788_36305 [gluC] + RM788_23415 [gluB]/RM788_36310 [gluB]/RM788_36525 [gluB] (relation type not given)
  L-Arginine/L-Lysine/L-Histidine is linked to RM788_47280 [artR] (relation type not given)
  Maltose/Maltodextrin is linked to the complex of ugpC/RM788_48630 [msmX] + RM788_02590 [malE] (relation type not given)
  Betaine/Choline/L-Proline is linked to the complex of RM788_40805 [proV] + RM788_40810 [proW] + RM788_40815 [proX] (relation type not given)
  Betaine/Choline/L-Proline is linked to the complex of RM788_20365 [opuA]/RM788_50735 [opuA] + RM788_20355 [opuBD] group (RM788_20355 [opuBD], RM788_20360 [opuBD], RM788_50730 [opuBD], RM788_50740 [opuBD]) + RM788_20345 [opuC]/RM788_50725 [opuC] (relation type not given)
  Galactose oligosaccharide/Cyclomaltodextrin/Maltodextrin is linked to the complex of ugpC/RM788_48630 [msmX] + RM788_27160 [ganQ] + RM788_27155 [ganP] + RM788_27150 [cycB] (relation type not given)
  L-Valine/L-Leucine/L-Isoleucine is linked to the complex of RM788_08105 [livF]/RM788_15025 [livF]/RM788_41945 [livF] + RM788_08090 [livG]/RM788_15030 [livG]/RM788_41950 [livG] + RM788_08095 [livM]/RM788_15035 [livM]/RM788_41935 [livM] + RM788_08100 [livH]/RM788_15040 [livH]/RM788_41940 [livH] + RM788_08110 [livK]/RM788_15045 [livK]/RM788_41930 [livK] (relation type not given)
  Melibiose/Raffinose/Isomaltotriose is linked to the complex of ugpC/RM788_48630 [msmX] + RM788_09210 [msmG]/RM788_41845 [msmG] + RM788_09215 [msmF]/RM788_41850 [msmF] + RM788_09220 [msmE] (relation type not given)
  Mannitol/D-Sorbitol is linked to the complex of ugpC/RM788_48630 [msmX] + RM788_39035 [smoG] + RM788_39030 [smoF] + RM788_06145 [smoE]/RM788_39025 [smoE] (relation type not given)
  D-Methionine is linked to the complex of RM788_29105 [metN]/RM788_51020 [metN] + RM788_51025 [metI] + RM788_51015 [metQ] (relation type not given)
  Sucrose/Maltose/alpha,alpha-Trehalose is linked to the complex of RM788_20620 [aglE]/RM788_46350 [aglE] + ugpC/RM788_48630 [msmX] + RM788_20630 [aglG] + RM788_20625 [aglF] (relation type not given)
  Aldotetraouronic acid is linked to the complex of RM788_48565 [lplC] + RM788_48560 [lplB] + RM788_48570 [lplA] (relation type not given)
  Oligopeptide is linked to the complex of RM788_29335 [oppF] + RM788_29330 [oppD] + RM788_29325 [oppC] + RM788_29320 [oppB] + RM788_29315 [oppA] (relation type not given)
  alpha,alpha-Trehalose/Maltose is linked to the complex of RM788_30100 [thuG] + RM788_30095 [thuF] + RM788_30090 [thuE]/RM788_47055 [thuE] (relation type not given)
  Glutathione is linked to the complex of RM788_09735 [gsiA]/RM788_29805 [gsiA] + RM788_09740 [gsiD]/RM788_29800 [gsiD] + RM788_06580 [gsiC]/RM788_09745 [gsiC]/RM788_29795 [gsiC] + RM788_01195 [gsiB]/RM788_09730 [gsiB]/RM788_29790 [gsiB] (relation type not given)
  Cellobiose is linked to the complex of ugpC/RM788_48630 [msmX] + RM788_03410 [cebG]/RM788_07765 [cebG]/RM788_47870 [cebG] + RM788_03415 [cebF]/RM788_07770 [cebF]/RM788_47875 [cebF] + RM788_03420 [cebE] group (RM788_03420 [cebE], RM788_07775 [cebE], RM788_15340 [cebE], RM788_47880 [cebE], RM788_51405 [cebE]) (relation type not given)
  Chitobiose is linked to the complex of RM788_34435 [chiG] + RM788_34440 [chiF] + RM788_34445 [chiE] (relation type not given)
  alpha-1,5-L-Arabinobiose/alpha-1,5-L-Arabinotriose/alpha-1,5-L-Arabinotetraose is linked to ugpC/RM788_48630 [msmX] (relation type not given)
  Chitobiose is linked to the complex of RM788_13620 [dasC]/RM788_27435 [dasC]/RM788_27630 [dasC] + RM788_13625 [dasB]/RM788_27440 [dasB]/RM788_27625 [dasB] + RM788_13630 [dasA]/RM788_27445 [dasA]/RM788_27620 [dasA] + ugpC/RM788_48630 [msmX] (relation type not given)
  Xylobiose is linked to the complex of RM788_14655 [bxlG] + RM788_14650 [bxlF] + RM788_14645 [bxlE] (relation type not given)
  Phospholipid is linked to the complex of RM788_22355 [mlaF] + RM788_22345 [mlaE]/RM788_22350 [mlaE] + RM788_22315 [mlaD] group (RM788_22315 [mlaD], RM788_22320 [mlaD], RM788_22325 [mlaD], RM788_22330 [mlaD], RM788_22335 [mlaD], RM788_22340 [mlaD]) (relation type not given)
  Coelichelin/Fe-enterobactin is linked to the complex of RM788_40710 [fagD]/RM788_45485 [fagD] + RM788_27065 [fepD] + RM788_27075 [fepC]/RM788_45500 [fepC] + RM788_27070 [fepG]/RM788_45495 [fepG] (relation type not given)
  D-Glucose/D-Mannose is linked to ugpC/RM788_48630 [msmX] (relation type not given)
  Adenosine/Inosine/Uridine is linked to the complex of RM788_06245 [bmpA]/RM788_21260 [bmpA] + RM788_21245 [nupC] + RM788_21255 [nupA] + RM788_21250 [nupB] (relation type not given)
  D-Xylose is linked to the complex of RM788_36725 [xylG] + RM788_36730 [xylH] + RM788_05330 [xylF] group (RM788_05330 [xylF], RM788_31880 [xylF], RM788_31885 [xylF], RM788_36720 [xylF]) (relation type not given)
  AI-2/D-Ribose/D-Xylose is linked to the complex of RM788_31430 [rbsA]/RM788_47500 [rbsA] + RM788_17900 [rbsC] group (RM788_17900 [rbsC], RM788_31420 [rbsC], RM788_31425 [rbsC], RM788_47505 [rbsC]) + RM788_17895 [rbsB]/RM788_31410 [rbsB]/RM788_47510 [rbsB] (relation type not given)
  D-Galactofuranose is linked to the complex of RM788_08655 [ytfQ]/RM788_08930 [ytfQ] + RM788_08650 [ytfR]/RM788_08925 [ytfR] + yjfF group (yjfF, RM788_08645 [ytfT], RM788_08915 [ytfT], RM788_08920 [ytfT]) (relation type not given)
  Cobalt ion is linked to the complex of RM788_39270 [cbiM] + RM788_39255 [cbiO] + RM788_39265 [cbiN] (relation type not given)
  Nickel is linked to the complex of RM788_39270 [cbiM] + RM788_39255 [cbiO] (relation type not given)
  Biotin is linked to RM788_31585 [bioY] (relation type not given)
  D-Fructose is linked to the complex of RM788_51305 [frcA] + RM788_51300 [frcC] + RM788_51295 [frcB] (relation type not given)
  D-Rhamnose is linked to the complex of RM788_41670 [rhaT] + RM788_41680 [rhaQ] + RM788_41675 [rhaP] + rhaS (relation type not given)
  Biotin is linked to the complex of RM788_07035 [ecfT] + RM788_31585 [bioY] (relation type not given)
  sn-Glycerol 3-phosphate is linked to RM788_41325 [ugpB] (relation type not given)

Genes:
  RM788_08050: glycine betaine ABC transporter substrate-binding protein [K15551]
  RM788_08055: ABC transporter permease [K15552]
  RM788_08045: ABC transporter ATP-binding protein [K10831; EC 7.6.2.7]
  RM788_24070: ABC transporter substrate-binding protein [K15553]
  RM788_34930: ABC transporter substrate-binding protein [K15553]
  RM788_24080: ABC transporter permease [K15554]
  RM788_34920: ABC transporter permease [K15554]
  RM788_24075: ABC transporter ATP-binding protein [K15555; EC 7.6.2.14]
  RM788_34925: ABC transporter ATP-binding protein [K15555; EC 7.6.2.14]
  modA (RM788_31315): molybdate ABC transporter substrate-binding protein [K02020]
  modB (RM788_31310): molybdate ABC transporter permease subunit [K02018]
  RM788_31305: ABC transporter ATP-binding protein [K02017; EC 7.3.2.5]
  RM788_17650: ABC transporter substrate-binding protein [K02012]
  RM788_17655: iron ABC transporter permease [K02011]
  RM788_29710: thiamine ABC transporter substrate-binding protein [K02064]
  RM788_29715: iron ABC transporter permease [K02063]
  RM788_29720: ABC transporter ATP-binding protein [K02062; EC 7.6.2.15]
  RM788_40815: ABC transporter substrate-binding protein [K02002]
  RM788_40810: ABC transporter permease subunit [K02001]
  RM788_40805: glycine betaine/L-proline ABC transporter ATP-binding protein [K02000; EC 7.6.2.9]
  RM788_20345: ABC transporter substrate-binding protein [K05845]
  RM788_50725: glycine betaine ABC transporter substrate-binding protein [K05845]
  RM788_20355: ABC transporter permease [K05846]
  RM788_20360: ABC transporter permease [K05846]
  RM788_50730: ABC transporter permease [K05846]
  RM788_50740: ABC transporter permease [K05846]
  RM788_20365: ABC transporter ATP-binding protein [K05847; EC 7.6.2.9]
  RM788_50735: ATP-binding cassette domain-containing protein [K05847; EC 7.6.2.9]
  RM788_02590: extracellular solute-binding protein [K10108]
  ugpC (RM788_20615): sn-glycerol-3-phosphate ABC transporter ATP-binding protein UgpC [K10112; EC 7.5.2.-]
  ugpC (RM788_27165): sn-glycerol-3-phosphate ABC transporter ATP-binding protein UgpC [K10112; EC 7.5.2.-]
  ugpC (RM788_30105): sn-glycerol-3-phosphate ABC transporter ATP-binding protein UgpC [K10112; EC 7.5.2.-]
  RM788_48630: ABC transporter ATP-binding protein [K10112; EC 7.5.2.-]
  RM788_27150: extracellular solute-binding protein [K15770]
  RM788_27155: sugar ABC transporter permease [K15771]
  RM788_27160: carbohydrate ABC transporter permease [K15772]
  RM788_09220: extracellular solute-binding protein [K10117]
  RM788_09215: sugar ABC transporter permease [K10118]
  RM788_41850: sugar ABC transporter permease [K10118]
  RM788_09210: carbohydrate ABC transporter permease [K10119]
  RM788_41845: carbohydrate ABC transporter permease [K10119]
  RM788_06145: extracellular solute-binding protein [K10227]
  RM788_39025: sugar ABC transporter substrate-binding protein [K10227]
  RM788_39030: sugar ABC transporter permease [K10228]
  RM788_39035: carbohydrate ABC transporter permease [K10229]
  RM788_20620: ABC transporter substrate-binding protein [K10232]
  RM788_46350: extracellular solute-binding protein [K10232]
  RM788_20625: ABC transporter permease subunit [K10233]
  RM788_20630: carbohydrate ABC transporter permease [K10234]
  RM788_48570: extracellular solute-binding protein [K17318]
  RM788_48560: ABC transporter permease subunit [K17319]
  RM788_48565: carbohydrate ABC transporter permease [K17320]
  RM788_30090: ABC transporter substrate-binding protein [K10236]
  RM788_47055: extracellular solute-binding protein [K10236]
  RM788_30095: sugar ABC transporter permease [K10237]
  RM788_30100: carbohydrate ABC transporter permease [K10238]
  RM788_03420: extracellular solute-binding protein [K10240]
  RM788_07775: ABC transporter substrate-binding protein [K10240]
  RM788_15340: extracellular solute-binding protein [K10240]
  RM788_47880: extracellular solute-binding protein [K10240]
  RM788_51405: extracellular solute-binding protein [K10240]
  RM788_03415: sugar ABC transporter permease [K10241]
  RM788_07770: sugar ABC transporter permease [K10241]
  RM788_47875: sugar ABC transporter permease [K10241]
  RM788_03410: carbohydrate ABC transporter permease [K10242]
  RM788_07765: carbohydrate ABC transporter permease [K10242]
  RM788_47870: carbohydrate ABC transporter permease [K10242]
  RM788_13630: extracellular solute-binding protein [K17329]
  RM788_27445: sugar ABC transporter substrate-binding protein [K17329]
  RM788_27620: extracellular solute-binding protein [K17329]
  RM788_13625: sugar ABC transporter permease [K17330]
  RM788_27440: sugar ABC transporter permease [K17330]
  RM788_27625: sugar ABC transporter permease [K17330]
  RM788_13620: carbohydrate ABC transporter permease [K17331]
  RM788_27435: carbohydrate ABC transporter permease [K17331]
  RM788_27630: carbohydrate ABC transporter permease [K17331]
  RM788_34445: sugar ABC transporter substrate-binding protein [K17244]
  RM788_34440: sugar ABC transporter permease [K17245]
  RM788_34435: carbohydrate ABC transporter permease [K17246]
  RM788_14645: extracellular solute-binding protein [K17326]
  RM788_14650: sugar ABC transporter permease [K17327]
  RM788_14655: carbohydrate ABC transporter permease [K17328]
  chvE (RM788_11425): sugar ABC transporter substrate-binding protein [K10546]
  gguB (RM788_11415): sugar ABC transporter permease [K10547]
  gguA (RM788_11420): sugar ABC transporter ATP-binding protein [K10548; EC 7.5.2.-]
  RM788_22315: MlaD family protein [K02067]
  RM788_22320: MCE family protein [K02067]
  RM788_22325: MCE family protein [K02067]
  RM788_22330: MCE family protein [K02067]
  RM788_22335: MCE family protein [K02067]
  RM788_22340: MCE family protein [K02067]
  RM788_22345: ABC transporter permease [K02066]
  RM788_22350: ABC transporter permease [K02066]
  RM788_22355: ABC transporter ATP-binding protein [K02065]
  RM788_06245: BMP family ABC transporter substrate-binding protein [K07335]
  RM788_21260: BMP family ABC transporter substrate-binding protein [K07335]
  RM788_21250: ABC transporter permease [K23535]
  RM788_21245: ABC transporter permease [K23536]
  RM788_21255: ABC transporter ATP-binding protein [K23537]
  RM788_17895: ABC transporter substrate-binding protein [K10439]
  RM788_31410: sugar ABC transporter substrate-binding protein [K10439]
  RM788_47510: substrate-binding domain-containing protein [K10439]
  RM788_17900: ABC transporter permease [K10440]
  RM788_31420: ABC transporter permease [K10440]
  RM788_31425: ABC transporter permease [K10440]
  RM788_47505: ABC transporter permease [K10440]
  RM788_31430: sugar ABC transporter ATP-binding protein [K10441; EC 7.5.2.7]
  RM788_47500: sugar ABC transporter ATP-binding protein [K10441; EC 7.5.2.7]
  RM788_08655: ABC transporter substrate-binding protein [K23508]
  RM788_08930: ABC transporter substrate-binding protein [K23508]
  yjfF (RM788_08640): galactofuranose ABC transporter, permease protein YjfF [K23509]
  RM788_08645: ABC transporter permease [K23509]
  RM788_08915: ABC transporter permease [K23509]
  RM788_08920: ABC transporter permease [K23509]
  RM788_08650: sugar ABC transporter ATP-binding protein [K10820; EC 7.5.2.9]
  RM788_08925: sugar ABC transporter ATP-binding protein [K10820; EC 7.5.2.9]
  RM788_05330: substrate-binding domain-containing protein [K10543]
  RM788_31880: substrate-binding domain-containing protein [K10543]
  RM788_31885: substrate-binding domain-containing protein [K10543]
  RM788_36720: substrate-binding domain-containing protein [K10543]
  RM788_36730: ABC transporter permease [K10544]
  RM788_36725: ATP-binding cassette domain-containing protein [K10545; EC 7.5.2.10]
  RM788_51295: substrate-binding domain-containing protein [K10552]
  RM788_51300: ABC transporter permease [K10553]
  RM788_51305: ATP-binding cassette domain-containing protein [K10554]
  rhaS (RM788_41685): rhamnose ABC transporter substrate-binding protein [K10559]
  RM788_41675: ABC transporter permease [K10560]
  RM788_41680: ABC transporter permease [K10561]
  RM788_41670: sugar ABC transporter ATP-binding protein [K10562; EC 7.5.2.-]
  RM788_41325: ABC transporter substrate-binding protein [K05813]
  pstS (RM788_23555): phosphate ABC transporter substrate-binding protein PstS [K02040]
  pstC (RM788_23550): phosphate ABC transporter permease subunit PstC [K02037]
  pstA (RM788_23545): phosphate ABC transporter permease PstA [K02038]
  pstB (RM788_23540): phosphate ABC transporter ATP-binding protein PstB [K02036; EC 7.3.2.1]
  RM788_31915: glutamate ABC transporter substrate-binding protein [K10039]
  RM788_23415: glutamate ABC transporter substrate-binding protein [K10005]
  RM788_36310: glutamate ABC transporter substrate-binding protein [K10005]
  RM788_36525: glutamate ABC transporter substrate-binding protein [K10005]
  RM788_31920: amino acid ABC transporter permease [K10006]
  RM788_36305: amino acid ABC transporter permease [K10006]
  RM788_31925: amino acid ABC transporter permease [K10007]
  RM788_36300: amino acid ABC transporter permease [K10007]
  RM788_36315: amino acid ABC transporter ATP-binding protein [K10008; EC 7.4.2.1]
  RM788_51045: ABC transporter substrate-binding protein/permease [K02424]
  RM788_51050: amino acid ABC transporter ATP-binding protein [K10010; EC 7.4.2.1]
  RM788_47280: amino acid ABC transporter ATP-binding protein [K23060; EC 7.4.2.1]
  RM788_08110: ABC transporter substrate-binding protein [K01999]
  RM788_15045: branched-chain amino acid ABC transporter substrate-binding protein [K01999]
  RM788_41930: ABC transporter substrate-binding protein [K01999]
  RM788_08100: branched-chain amino acid ABC transporter permease [K01997]
  RM788_15040: branched-chain amino acid ABC transporter permease [K01997]
  RM788_41940: branched-chain amino acid ABC transporter permease [K01997]
  RM788_08095: branched-chain amino acid ABC transporter permease [K01998]
  RM788_15035: hypothetical protein [K01998]
  RM788_41935: branched-chain amino acid ABC transporter permease [K01998]
  RM788_08090: ATP-binding cassette domain-containing protein [K01995]
  RM788_15030: ABC transporter ATP-binding protein [K01995]
  RM788_41950: ABC transporter ATP-binding protein [K01995]
  RM788_08105: ABC transporter ATP-binding protein [K01996]
  RM788_15025: ABC transporter ATP-binding protein [K01996]
  RM788_41945: ABC transporter ATP-binding protein [K01996]
  RM788_51015: MetQ/NlpA family ABC transporter substrate-binding protein [K02073]
  RM788_51025: ABC transporter permease subunit [K02072]
  RM788_29105: methionine ABC transporter ATP-binding protein [K02071]
  RM788_51020: methionine ABC transporter ATP-binding protein [K02071]
  RM788_29315: ABC transporter substrate-binding protein [K15580]
  RM788_29320: ABC transporter permease [K15581]
  RM788_29325: ABC transporter permease [K15582]
  RM788_29330: ABC transporter ATP-binding protein [K15583]
  RM788_29335: dipeptide ABC transporter ATP-binding protein [K10823]
  RM788_01195: ABC transporter substrate-binding protein [K13889]
  RM788_09730: ABC transporter family substrate-binding protein [K13889]
  RM788_29790: ABC transporter family substrate-binding protein [K13889]
  RM788_06580: ABC transporter permease [K13890]
  RM788_09745: ABC transporter permease [K13890]
  RM788_29795: ABC transporter permease [K13890]
  RM788_09740: ABC transporter permease [K13891]
  RM788_29800: ABC transporter permease [K13891]
  RM788_09735: ABC transporter ATP-binding protein [K13892]
  RM788_29805: ABC transporter ATP-binding protein [K13892]
  RM788_40710: iron-siderophore ABC transporter substrate-binding protein [K25286]
  RM788_45485: ABC transporter substrate-binding protein [K25286]
  RM788_27065: iron ABC transporter permease [K23186]
  RM788_27070: iron chelate uptake ABC transporter family permease subunit [K23187]
  RM788_45495: iron chelate uptake ABC transporter family permease subunit [K23187]
  RM788_27075: ABC transporter ATP-binding protein [K23188; EC 7.2.2.17, 7.2.2.-]
  RM788_45500: ABC transporter ATP-binding protein [K23188; EC 7.2.2.17, 7.2.2.-]
  RM788_39265: PDGLE domain-containing protein [K02009]
  RM788_39270: energy-coupling factor ABC transporter permease [K02007]
  RM788_39255: ABC transporter ATP-binding protein [K02006]
  RM788_31585: biotin transporter BioY [K03523]
  RM788_07035: CbiQ family ECF transporter T component [K16785]
  RM788_26025: ABC transporter permease [K09690]
  RM788_26020: ABC transporter ATP-binding protein [K09691; EC 7.5.2.14]
  RM788_34615: ABC transporter permease [K09694]
  RM788_34620: ABC transporter permease [K09694]
  RM788_34610: ABC transporter ATP-binding protein [K09695]
  RM788_37080: ABC transporter permease [K18233]
  RM788_37075: ATP-binding cassette domain-containing protein [K18232]
  ftsX (RM788_30845): permease-like cell division protein FtsX [K09811]
  ftsE (RM788_30840): cell division ATP-binding protein FtsE [K09812]
  RM788_01095: ABC transporter ATP-binding protein [K18887]
  RM788_01090: ABC transporter ATP-binding protein [K18888]
  RM788_29900: ATP-binding cassette domain-containing protein [K16012]
  cydD (RM788_29905): thiol reductant ABC exporter subunit CydD [K16013]
  cydD (RM788_25790): thiol reductant ABC exporter subunit CydD [K16014]
  RM788_04485: ABC-F family ATP-binding cassette domain-containing protein [K18230]
  RM788_35290: ATP-binding cassette domain-containing protein [K18230]

Name of this pathway: ABC transporters - Umezawaea sp. Da 62-37
KEGG pathway ume02010
Class: Environmental Information Processing > Membrane transport

The ATP-binding cassette (ABC) transporters form one of the largest known protein families, and are widespread in bacteria, archaea, and eukaryotes. They couple ATP hydrolysis to active transport of a wide variety of substrates such as ions, sugars, lipids, sterols, peptides, proteins, and drugs. The structure of a prokaryotic ABC transporter usually consists of three components; typically two integral membrane proteins each having six transmembrane segments, two peripheral proteins that bind and hydrolyze ATP, and a periplasmic (or lipoprotein) substrate-binding protein. Many of the genes for the three components form operons as in fact observed in many bacterial and archaeal genomes. On the other hand, in a typical eukaryotic ABC transporter, the membrane spanning protein and the ATP-binding protein are fused, forming a multi-domain protein with the membrane-spanning domain (MSD) and the nucleotide-binding domain (NBD).
